Adenosylcobalamin biosynthesis in Neosynechococcus sphagnicola sy1

Class: Cofactor biosynthesis. Proteins placed by automatic annotation (unreviewed entries).

Sub-pathway: adenosylcobalamin from cob(II)yrinate a,c-diamide
Step 5 of 7: adenosylcobinamide-phosphate guanylyltransferase (EC 2.7.7.62); adenosylcobinamide kinase (EC 2.7.1.156). Genes: DO97_16685 (A0A098TMZ0)
  adenosylcob(III)inamide phosphate + GTP + H(+) = adenosylcob(III)inamide-GDP + diphosphate [RHEA:22712]
  adenosylcob(III)inamide + GTP = adenosylcob(III)inamide phosphate + GDP + H(+) [RHEA:15765]
  adenosylcob(III)inamide + ATP = adenosylcob(III)inamide phosphate + ADP + H(+) [RHEA:15769]

Not placed at a step:
Member: threonine-phosphate decarboxylase (EC 4.1.1.81). Genes: DO97_20625 (A0A098THA5)
  O-phospho-L-threonine + H(+) = (R)-1-aminopropan-2-yl phosphate + CO2 [RHEA:11492]
Member: tRNA (guanine(46)-N(7))-methyltransferase (EC 2.1.1.33). Genes: DO97_00825 (A0A098TLY7)
  guanosine(46) in tRNA + S-adenosyl-L-methionine = N(7)-methylguanosine(46) in tRNA + S-adenosyl-L-homocysteine [RHEA:42708]
Other members. Genes: DO97_05250 (A0A098TK82), DO97_20840 (A0A098TLU8), DO97_03375 (A0A098TQI8)
